D-alanine biosynthesis in Hyphomonas oceanitis SCH89

Class: Amino-acid biosynthesis. Proteins placed by automatic annotation (unreviewed entries).

Sub-pathway: D-alanine from L-alanine
Step 1 of 1: alanine racemase (EC 5.1.1.1). Genes: HOC_13579 (A0A059G4S2), HOC_06948 (A0A059G8E5)
  L-alanine = D-alanine [RHEA:20249]
